# RNA biosynthesis > transcriptional regulation > transcription factor (S1Fa)

Organism: Daucus carota
Source: MapMan bin assignment (PLAZA 5.0)

Genes assigned to this bin (2):
- DCAR_017715
- DCAR_014972

Identifier: 15.5.31
Parent bin: RNA biosynthesis > transcriptional regulation
